A KEGG organism pathway
Organism: Harmonia axyridis (harlequin ladybird) (Eukaryotes > Animals > Insects > Coleoptera)
Derived from the reference map by orthology, which does not show that the pathway is active here.
Only part of this genome's gene assignments is listed here.

Genes:
* 123677684: dipeptidyl-peptidase 4 [K01278; EC 3.4.14.5]
* Egfr (123674227): epidermal growth factor receptor isoform X1 [K04361; EC 2.7.10.1]
* 123680205: CD63 antigen-like [K06497]
* 123675237: CD81 antigen [K06508]
* 123678043: lysosomal-associated membrane protein 1/2 [K06528]
* TSG101 (123673551): ESCRT-I complex subunit TSG101 [K12183]
* Chmp1 (123678271): charged multivesicular body protein 1 [K12197]
* ALiX (123671440): programmed cell death 6-interacting protein [K12200]
* emp (123674663): scavenger receptor class B member 1 isoform X1 [K13885]
* 123679880: protein croquemort-like [K13885]
* 123680291: protein peste-like isoform X1 [K13885]
* 123671587: charged multivesicular body protein 7 [K15053]
* 123677818: vacuolar protein sorting-associated protein IST1 [K19476]

Name of this pathway: Virion - Hepatitis viruses - Harmonia axyridis (harlequin ladybird)
KEGG pathway haxr03272
Class: Genetic Information Processing > Information processing in viruses
